EMBL GEMs Thermosipho atlanticus DSM 15807: Tyrosine, Tryptophan, and Phenylalanine Metabolism
Organism: Thermosipho atlanticus DSM 15807
5 reactions and 7 genes.
The model file names no subsystems; reactions are grouped by the subsystem or pathway that their identifiers have in BiGG, VMH, KEGG or MetaCyc, so a group may be only a fragment of its pathway.

1. Indolepyruvate ferredoxin oxidoreductase (IORb)
   CoA + Indolepyruvate + Ferredoxin (oxidized form 4:2) <=> CO2 + H+ + Ferredoxin (reduced form 4:2) + S-2-(indol-3-yl)acetyl-CoA  (cytosol)
   Genes: WP_073072357.1 and WP_073072358.1 and WP_073072359.1 and WP_073072361.1

2. Indolepyruvate ferredoxin oxidoreductase (hydroxyphenylpyvurate) (IOR3b)
   3-(4-Hydroxyphenyl)pyruvate + CoA + Ferredoxin (oxidized form 4:2) <=> CO2 + H+ + 4 Hydroxyphenylacetyl CoA C29H42N7O18P3S + Ferredoxin (reduced form 4:2)  (cytosol)
   Genes: WP_073072357.1 and WP_073072358.1 and WP_073072359.1 and WP_073072361.1

3. Phenylalanine transaminase (PHETA1), EC 2.6.1.9
   2-Oxoglutarate + L-Phenylalanine <=> L-Glutamate + Phenylpyruvate  (cytosol)
   Genes: WP_073072351.1 or WP_073073752.1

4. Tyrosine transaminase (TYRTA), EC 2.6.1.1, 2.6.1.5, 2.6.1.57
   2-Oxoglutarate + L-Tyrosine <=> 3-(4-Hydroxyphenyl)pyruvate + L-Glutamate  (cytosol)
   Genes: WP_073073752.1

5. Tryptophan synthase (indole) (TRPS2), EC 4.2.1.20
   Indole + L-Serine => H2O + L-Tryptophan  (cytosol)
   Genes: WP_073073563.1

Genes: WP_073072357.1, WP_073072358.1, WP_073072359.1, WP_073072361.1, WP_073072351.1, WP_073073752.1, WP_073073563.1